Aminoacyl-tRNA synthetases in Chlamydiifrater volucris

Genome GCF_902806995.1 (Chlamydiota); 22 of 26 orthologous groups present.

- AlaS, Alanyl-tRNA synthetase (COG0013; EC 6.1.1.7): KJA62_RS00295 (WP_213318059.1, 873 aa)
  tRNA(Ala) + L-alanine + ATP = L-alanyl-tRNA(Ala) + AMP + diphosphate
- ArgS, Arginyl-tRNA synthetase (COG0018; EC 6.1.1.19): KJA62_RS03805 (WP_213318689.1, 567 aa)
  tRNA(Arg) + L-arginine + ATP = L-arginyl-tRNA(Arg) + AMP + diphosphate
- AspS, Aspartyl-tRNA synthetase (COG0173; EC 6.1.1.12): KJA62_RS04295 (WP_213318775.1, 585 aa)
  tRNA(Asp) + L-aspartate + ATP = L-aspartyl-tRNA(Asp) + AMP + diphosphate
- CysS, Cysteinyl-tRNA synthetase (COG0215; EC 6.1.1.16): KJA62_RS00470 (WP_213318093.1, 482 aa)
  tRNA(Cys) + L-cysteine + ATP = L-cysteinyl-tRNA(Cys) + AMP + diphosphate
- GatA, Asp-tRNAAsn/Glu-tRNAGln amidotransferase A subunit or related amidase (COG0154; EC 6.3.5.7): KJA62_RS03315 (WP_213318604.1, 489 aa)
  L-glutamyl-tRNA(Gln) + L-glutamine + ATP + H2O = L-glutaminyl-tRNA(Gln) + L-glutamate + ADP + phosphate + H(+)
- GatB, Asp-tRNAAsn/Glu-tRNAGln amidotransferase B subunit (COG0064): KJA62_RS03310 (WP_213318958.1, 487 aa)
- GatC, Asp-tRNAAsn/Glu-tRNAGln amidotransferase C subunit (COG0721): KJA62_RS03320 (WP_213318605.1, 99 aa)
- GlyS, Glycyl-tRNA synthetase beta subunit (COG0751; EC 6.1.1.14): KJA62_RS00535 (WP_213318105.1, 1010 aa)
  tRNA(Gly) + glycine + ATP = glycyl-tRNA(Gly) + AMP + diphosphate
- GlyQ, Glycyl-tRNA synthetase alpha subunit (COG0752; EC 6.1.1.14): KJA62_RS00535 (WP_213318105.1, 1010 aa)
  tRNA(Gly) + glycine + ATP = glycyl-tRNA(Gly) + AMP + diphosphate
- HisS, Histidyl-tRNA synthetase (COG0124; EC 6.1.1.21): KJA62_RS04300 (WP_213318776.1, 431 aa)
  tRNA(His) + L-histidine + ATP = L-histidyl-tRNA(His) + AMP + diphosphate + H(+)
- IleS, Isoleucyl-tRNA synthetase (COG0060; EC 6.1.1.5): KJA62_RS01270 (WP_213318239.1, 1039 aa)
  tRNA(Ile) + L-isoleucine + ATP = L-isoleucyl-tRNA(Ile) + AMP + diphosphate
- LeuS, Leucyl-tRNA synthetase (COG0495; EC 6.1.1.4): KJA62_RS01490 (WP_213318280.1, 823 aa)
  tRNA(Leu) + L-leucine + ATP = L-leucyl-tRNA(Leu) + AMP + diphosphate
- LysU, Lysyl-tRNA synthetase (class II) (COG1190; EC 6.1.1.6): KJA62_RS00465 (WP_213318092.1, 536 aa)
  tRNA(Lys) + L-lysine + ATP = L-lysyl-tRNA(Lys) + AMP + diphosphate
- MetG, Methionyl-tRNA synthetase (COG0143; EC 6.1.1.10): KJA62_RS01335 (WP_213318252.1, 540 aa)
  tRNA(Met) + L-methionine + ATP = L-methionyl-tRNA(Met) + AMP + diphosphate
- PheS, Phenylalanyl-tRNA synthetase alpha subunit (COG0016; EC 6.1.1.20): KJA62_RS00765 (WP_213318148.1, 342 aa)
  tRNA(Phe) + L-phenylalanine + ATP = L-phenylalanyl-tRNA(Phe) + AMP + diphosphate + H(+)
- PheT, Phenylalanyl-tRNA synthetase beta subunit (COG0072; EC 6.1.1.20): KJA62_RS03930 (WP_213318709.1, 796 aa)
  tRNA(Phe) + L-phenylalanine + ATP = L-phenylalanyl-tRNA(Phe) + AMP + diphosphate + H(+)
- ProS, Prolyl-tRNA synthetase (COG0442; EC 6.1.1.15): KJA62_RS03460 (WP_213318631.1, 577 aa)
  tRNA(Pro) + L-proline + ATP = L-prolyl-tRNA(Pro) + AMP + diphosphate
- SerS, Seryl-tRNA synthetase (COG0172; EC 6.1.1.11): KJA62_RS00185 (WP_213318044.1, 427 aa)
  (1) tRNA(Ser) + L-serine + ATP = L-seryl-tRNA(Ser) + AMP + diphosphate + H(+). (2) tRNA(Sec) + L-serine + ATP = L-seryl-tRNA(Sec) + AMP + diphosphate + H(+)
- TrpS, Tryptophanyl-tRNA synthetase (COG0180; EC 6.1.1.2): KJA62_RS04990 (WP_213318891.1, 345 aa)
  tRNA(Trp) + L-tryptophan + ATP = L-tryptophyl-tRNA(Trp) + AMP + diphosphate + H(+)
- TyrS, Tyrosyl-tRNA synthetase (COG0162; EC 6.1.1.1): KJA62_RS02355 (WP_213318429.1, 412 aa)
  tRNA(Tyr) + L-tyrosine + ATP = L-tyrosyl-tRNA(Tyr) + AMP + diphosphate + H(+)
- ThrS, Threonyl-tRNA synthetase (COG0441; EC 6.1.1.3): KJA62_RS05010 (WP_213318895.1, 637 aa)
  tRNA(Thr) + L-threonine + ATP = L-threonyl-tRNA(Thr) + AMP + diphosphate + H(+)
- ValS, Valyl-tRNA synthetase (COG0525; EC 6.1.1.9): KJA62_RS01180 (WP_213318223.1, 947 aa)
  tRNA(Val) + L-valine + ATP = L-valyl-tRNA(Val) + AMP + diphosphate
Not found in this genome: AsnS (COG0017), GRS1 (COG0423), LysS (COG1384), SepRS (COG2024)
